Organism: Actinomadura kijaniata. Proteins placed by automatic annotation (unreviewed entries).

Member: glutathione gamma-glutamate hydrolase (EC 3.4.19.13); gamma-glutamyltransferase (EC 2.3.2.2). Genes: HNR61_007431 (A0A7W3LWX9)
  glutathione + H2O = L-cysteinylglycine + L-glutamate [RHEA:28807]
  an N-terminal (5-L-glutamyl)-[peptide] + an alpha-amino acid = 5-L-glutamyl amino acid + an N-terminal L-alpha-aminoacyl-[peptide] [RHEA:23904]
  an S-substituted glutathione + H2O = an S-substituted L-cysteinylglycine + L-glutamate [RHEA:59468]

Pathway: glutathione metabolism (sulfur metabolism) in Actinomadura kijaniata.
